One subsystem of Flavobacterium_frigidarium_S25_bc21_testmultiplegenomes (TheMEMOLab/SalmonMicrobialGenomeAtlas_SMGA), a genome-scale metabolic model of Flavobacterium frigidarium: 18 reactions and 7 genes.

1. Chorismate pyruvate lyase, EC 4.1.3.40
   chorismate → 4-hydroxybenzoate + Pyruvate  (cytosol)

2. Hydroxybenzoate octaprenyltransferase, EC 2.5.1.39
   4-hydroxybenzoate + all-trans-Octaprenyl diphosphate → 3-Octaprenyl-4-hydroxybenzoate + Diphosphate  (cytosol)

3. Octaprenyl-hydroxybenzoate decarboxylase, EC 4.1.1.98
   3-Octaprenyl-4-hydroxybenzoate + H+ → 2-Octaprenylphenol + CO2  (cytosol)

4. 2-Octaprenylphenol hydroxylase (anaerobic)
   2-Octaprenylphenol + 2 ATP + 3 H2O + NAD+ → 2-Octaprenyl-6-hydroxyphenol + 2 ADP + 3 H+ + NADH + 2 phosphate  (cytosol)

5. 2-octaprenyl-6-hydroxyphenol methylase, EC 2.1.1.222
   2-Octaprenyl-6-hydroxyphenol + S-Adenosyl-L-methionine → 2-Octaprenyl-6-methoxyphenol + S-Adenosyl-L-homocysteine + H+  (cytosol)

6. 2-octaprenyl-6-methoxyphenol hydroxylase (anaerobic)
   2-Octaprenyl-6-methoxyphenol + 2 ATP + 3 H2O + NAD+ → 2-Octaprenyl-6-methoxy-1,4-benzoquinol + 2 ADP + 3 H+ + NADH + 2 phosphate  (cytosol)

7. 2-Octaprenyl-6-methoxy-benzoquinol methylase, EC 2.1.1.201
   2-Octaprenyl-6-methoxy-1,4-benzoquinol + S-Adenosyl-L-methionine → 2-Octaprenyl-3-methyl-6-methoxy- 1,4-benzoquinol + S-Adenosyl-L-homocysteine + H+  (cytosol)

8. 2-Octaprenyl-3-methyl-6-methoxy-1,4-benzoquinol hydroxylase (anaerobic)
   2-Octaprenyl-3-methyl-6-methoxy- 1,4-benzoquinol + 2 ATP + 3 H2O + NAD+ → 2-Octaprenyl-3-methyl-5-hydroxy-6-methoxy-1,4-benzoquinol + 2 ADP + 3 H+ + NADH + 2 phosphate  (cytosol)

9. 3-Dimethylubiquinonol 3-methyltransferase, EC 2.1.1.64
   2-Octaprenyl-3-methyl-5-hydroxy-6-methoxy-1,4-benzoquinol + S-Adenosyl-L-methionine → S-Adenosyl-L-homocysteine + H+ + Ubiquinol-8  (cytosol)

10. isochorismate synthase, EC 5.4.4.2
   chorismate ⇌ Isochorismate  (cytosol)
   Genes: Flavobacterium_frigidarium_S25_bc21__testmultiplegenomes.RAST.CDS.683 or Flavobacterium_frigidarium_S25_bc21__testmultiplegenomes.RAST.CDS.683

11. 2-succinyl-5-enolpyruvyl-6-hydroxy-3-cyclohexene-1-carboxylic-acid synthase
   2-Oxoglutarate + H+ + Isochorismate → 2-Succinyl-5-enolpyruvyl-6-hydroxy-3-cyclohexene-1-carboxylate + CO2  (cytosol)
   Genes: Flavobacterium_frigidarium_S25_bc21__testmultiplegenomes.RAST.CDS.3084

12. 2-succinyl-6-hydroxy-2,4-cyclohexadiene-1-carboxylate synthase, EC 4.2.99.20
   2-Succinyl-5-enolpyruvyl-6-hydroxy-3-cyclohexene-1-carboxylate → 2-Succinyl-6-hydroxy-2,4-cyclohexadiene-1-carboxylate + Pyruvate  (cytosol)

13. O-succinylbenzoate-CoA synthase, EC 4.2.1.113
   2-Succinyl-6-hydroxy-2,4-cyclohexadiene-1-carboxylate → H2O + o-Succinylbenzoate  (cytosol)
   Genes: Flavobacterium_frigidarium_S25_bc21__testmultiplegenomes.RAST.CDS.3096

14. o-succinylbenzoate-CoA ligase, EC 6.2.1.26
   ATP + CoA + o-Succinylbenzoate → AMP + Diphosphate + O-Succinylbenzoyl-CoA  (cytosol)
   Genes: Flavobacterium_frigidarium_S25_bc21__testmultiplegenomes.RAST.CDS.2793

15. 1,4-dihydroxy-2-naphthoyl-CoA synthase
   H+ + O-Succinylbenzoyl-CoA → 1,4-Dihydroxy-2-naphthoyl-CoA + H2O  (cytosol)
   Genes: Flavobacterium_frigidarium_S25_bc21__testmultiplegenomes.RAST.CDS.3089

16. naphthoate synthase, EC 4.1.3.36
   O-Succinylbenzoyl-CoA → CoA + 1,4-Dihydroxy-2-naphthoate  (cytosol)
   Genes: Flavobacterium_frigidarium_S25_bc21__testmultiplegenomes.RAST.CDS.3089

17. 1,4-dihydroxy-2-naphthoate octaprenyltransferase, EC 2.5.1.74
   1,4-Dihydroxy-2-naphthoate + H+ + all-trans-Octaprenyl diphosphate → 2-Demethylmenaquinol 8 + CO2 + Diphosphate  (cytosol)
   Genes: Flavobacterium_frigidarium_S25_bc21__testmultiplegenomes.RAST.CDS.3092

18. S-adenosylmethione:2-demthylmenaquinole methyltransferase (menaquinone 8), EC 2.1.1.163
   2-Demethylmenaquinol 8 + S-Adenosyl-L-methionine → S-Adenosyl-L-homocysteine + H+ + Menaquinol 8  (cytosol)
   Genes: Flavobacterium_frigidarium_S25_bc21__testmultiplegenomes.RAST.CDS.1257

Genes: Flavobacterium_frigidarium_S25_bc21__testmultiplegenomes.RAST.CDS.1257, Flavobacterium_frigidarium_S25_bc21__testmultiplegenomes.RAST.CDS.3092, Flavobacterium_frigidarium_S25_bc21__testmultiplegenomes.RAST.CDS.3089, Flavobacterium_frigidarium_S25_bc21__testmultiplegenomes.RAST.CDS.683, Flavobacterium_frigidarium_S25_bc21__testmultiplegenomes.RAST.CDS.3084, Flavobacterium_frigidarium_S25_bc21__testmultiplegenomes.RAST.CDS.2793, Flavobacterium_frigidarium_S25_bc21__testmultiplegenomes.RAST.CDS.3096

Subsystem: Ubiquinone and other terpenoid-quinone biosynthesis